Pathway: Cationic antimicrobial peptide (CAMP) resistance - Corynebacterium incognitum
KEGG pathway cik01503
Organism: Corynebacterium incognitum (Prokaryotes > Bacteria > Actinomycetota > Corynebacterium)
Genes are placed on KEGG's reference pathway by orthology. The organism may not use every step.
Only part of this genome's gene assignments is listed here.
Class: Human Diseases > Drug resistance: antimicrobial

Cationic antimicrobial peptides (CAMPs) play an important role in host defense against microbial infection and are key components of the innate immune response. These are found among all classes of life ranging from prokaryotes to humans. In addition to the natural peptides, thousands of synthetic variants have been produced. CAMPs weaken the integrity of the bacterial inner and outer membranes and subsequently kill bacterial cells. On the other hand, bacteria have developed a number of mechanisms against CAMPs. These resistance mechanisms include decreased affinity to CAMPs by substitution of anionic cell surface constituents with cationic molecules; biosynthesis and crosslinking of cell envelope components; external trapping mechanisms that bind or neutralize the CAMPs by direct secretion of proteins, or the release of CAMPs binding molecules from the host cell surface; membrane efflux pumps; and production of peptidases.

Genes
H0194_05690: N-acetylmuramoyl-L-alanine amidase [K01448; EC 3.5.1.28]
H0194_05845: peptidylprolyl isomerase [K03767; EC 5.2.1.8]
